Menaquinone biosynthesis in Ectopseudomonas chengduensis

Class: Quinol/quinone metabolism. Proteins placed by automatic annotation (unreviewed entries).

Sub-pathway: menaquinol from 1,4-dihydroxy-2-naphthoate
Step 2 of 2: demethylmenaquinone methyltransferase (EC 2.1.1.163); 2-methoxy-6-polyprenyl-1,4-benzoquinol methylase (EC 2.1.1.201). Genes: ubiE (SAMN05216576_101725, A0A1G6JHZ8)
  a 2-demethylmenaquinol + S-adenosyl-L-methionine = a menaquinol + S-adenosyl-L-homocysteine + H(+) [RHEA:42640]
  a 2-methoxy-6-(all-trans-polyprenyl)benzene-1,4-diol + S-adenosyl-L-methionine = a 5-methoxy-2-methyl-3-(all-trans-polyprenyl)benzene-1,4-diol + S-adenosyl-L-homocysteine + H(+) [RHEA:28286]
